# Protein biosynthesis > organelle machinery > mitochondrial ribosome > large ribosomal subunit proteome > component mtRPL10 or psRPL10

Organism: Pisum sativum
Source: MapMan bin assignment (PLAZA 5.0)

Genes assigned to this bin (1):
- Psat4g007600

Identifier: 17.7.1.1.10
Parent bin: Protein biosynthesis > organelle machinery > mitochondrial ribosome > large ribosomal subunit proteome
